A KEGG organism pathway
Organism: Enterobacter chuandaensis (Prokaryotes > Bacteria > Enterobacteria > Enterobacter)
Projected from a reference pathway through KEGG orthologs, so not all of it need apply to this organism.
Only part of this genome's gene assignments is listed here.

## Reaction sequence 1
1) 5-Phospho-alpha-D-ribose 1-diphosphate <=> 1-(5-Phospho-D-ribosyl)-ATP. 1-(5-Phospho-D-ribosyl)-ATP + Diphosphate <=> ATP + 5-Phospho-alpha-D-ribose 1-diphosphate (R01071, EC 2.4.2.17). Catalysed by ATP phosphoribosyltransferase: hisG (RQP59_15480).
2) 1-(5-Phospho-D-ribosyl)-ATP => Phosphoribosyl-AMP. 1-(5-Phospho-D-ribosyl)-ATP + H2O <=> Phosphoribosyl-AMP + Diphosphate (R04035, EC 3.6.1.31). Catalysed by phosphoribosyl-AMP cyclohydrolase / phosphoribosyl-ATP pyrophosphohydrolase: hisIE (RQP59_15515).
3) Phosphoribosyl-AMP => 5-(5-Phospho-D-ribosylaminoformimino)-1-(5-phosphoribosyl)-imidazole-4-carboxamide. Phosphoribosyl-AMP + H2O <=> 5-(5-Phospho-D-ribosylaminoformimino)-1-(5-phosphoribosyl)-imidazole-4-carboxamide (R04037, EC 3.5.4.19). Catalysed by phosphoribosyl-AMP cyclohydrolase / phosphoribosyl-ATP pyrophosphohydrolase: hisIE.
4) 5-(5-Phospho-D-ribosylaminoformimino)-1-(5-phosphoribosyl)-imidazole-4-carboxamide <=> N-(5'-Phospho-D-1'-ribulosylformimino)-5-amino-1-(5''-phospho-D-ribosyl)-4-imidazolecarboxamide (R04640, EC 5.3.1.16). Catalysed by phosphoribosylformimino-5-aminoimidazole carboxamide ribotide isomerase: hisA (RQP59_15505).
5) N-(5'-Phospho-D-1'-ribulosylformimino)-5-amino-1-(5''-phospho-D-ribosyl)-4-imidazolecarboxamide => D-erythro-1-(Imidazol-4-yl)glycerol 3-phosphate. N-(5'-Phospho-D-1'-ribulosylformimino)-5-amino-1-(5''-phospho-D-ribosyl)-4-imidazolecarboxamide + L-Glutamine <=> D-erythro-1-(Imidazol-4-yl)glycerol 3-phosphate + 1-(5'-Phosphoribosyl)-5-amino-4-imidazolecarboxamide + L-Glutamate (R04558, EC 4.3.2.10). Catalysed by imidazole glycerol-phosphate synthase subunit HisF: hisF (RQP59_15510); imidazole glycerol-phosphate synthase subunit HisH: hisH (RQP59_15500).
6) D-erythro-1-(Imidazol-4-yl)glycerol 3-phosphate => 3-(Imidazol-4-yl)-2-oxopropyl phosphate. D-erythro-1-(Imidazol-4-yl)glycerol 3-phosphate <=> 3-(Imidazol-4-yl)-2-oxopropyl phosphate + H2O (R03457, EC 4.2.1.19). Catalysed by imidazoleglycerol-phosphate dehydratase / histidinol-phosphatase: hisB (RQP59_15495).
7) 3-(Imidazol-4-yl)-2-oxopropyl phosphate <=> L-Histidinol phosphate. L-Histidinol phosphate + 2-Oxoglutarate <=> 3-(Imidazol-4-yl)-2-oxopropyl phosphate + L-Glutamate (R03243, EC 2.6.1.9). Catalysed by histidinol-phosphate aminotransferase: hisC (RQP59_15490).
8) L-Histidinol phosphate => L-Histidinol. L-Histidinol phosphate + H2O <=> L-Histidinol + Orthophosphate (R03013, EC 3.1.3.15). Catalysed by imidazoleglycerol-phosphate dehydratase / histidinol-phosphatase: hisB.
9) L-Histidinol => L-Histidinal. L-Histidinol + NAD+ <=> L-Histidinal + NADH + H+ (R03012, EC 1.1.1.23). Catalysed by histidinol dehydrogenase: hisD (RQP59_15485).
10) L-Histidinal => L-Histidine. L-Histidinal + H2O + NAD+ <=> L-Histidine + NADH + H+ (R01163, EC 1.1.1.23). Catalysed by histidinol dehydrogenase: hisD.

## Reaction sequence 2 (genes listed for only part of it)
1) L-Histidine => Urocanate. L-Histidine <=> Urocanate + Ammonia (R01168, EC 4.3.1.3). Catalysed by histidine ammonia-lyase: hutH (RQP59_06935).
2) Urocanate => 4-Imidazolone-5-propanoate. 4-Imidazolone-5-propanoate <=> Urocanate + H2O (R02914, EC 4.2.1.49). Catalysed by urocanate hydratase: hutU (RQP59_06930).
3) 4-Imidazolone-5-propanoate => N-Formimino-L-glutamate. 4-Imidazolone-5-propanoate + H2O <=> N-Formimino-L-glutamate (R02288, EC 3.5.2.7). Catalysed by imidazolonepropionase: hutI (RQP59_06915).
4) N-Formimino-L-glutamate => N-Formyl-L-glutamate. Reaction R02286.
5) N-Formyl-L-glutamate => L-Glutamate. Reaction R00525.
- Alternative to steps 4-5: N-Formimino-L-glutamate => L-Glutamate. N-Formimino-L-glutamate + H2O <=> L-Glutamate + Formamide (R02285, EC 3.5.3.8). Catalysed by formiminoglutamase: hutG (RQP59_06920).

## Further reactions
- L-Glutamate + L-Cysteine => gamma-L-Glutamyl-L-cysteine. ATP + L-Glutamate + L-Cysteine <=> ADP + Orthophosphate + gamma-L-Glutamyl-L-cysteine (R00894, EC 6.3.2.2). Catalysed by glutamate---cysteine ligase: gshA (RQP59_18330).

The pathway described above: Histidine metabolism - Enterobacter chuandaensis
KEGG pathway echu00340
Class: Metabolism > Amino acid metabolism

## Modules complete in this genome
- Histidine biosynthesis, PRPP => histidine (M00026)
- Histidine degradation, histidine => N-formiminoglutamate => glutamate (M00045)
